Protein biosynthesis > ribosome biogenesis > small ribosomal subunit (SSU) > SSU processome > pre-40S ribosomal subunit nuclear assembly > MPP10 module > assembly factor (Mpp10)
Acer truncatum, MapMan bin assignment (PLAZA 5.0)

Identifier: 17.1.3.2.1.1.3
Parent bin: Protein biosynthesis > ribosome biogenesis > small ribosomal subunit (SSU) > SSU processome > pre-40S ribosomal subunit nuclear assembly > MPP10 module

Genes assigned to this bin (2):
- Atru.chr8.1447
- Atru.chr9.2495
